Lipoprotein biosynthesis (signal peptide cleavage) in Sulfobacillus harzensis

Class: Protein modification. Proteins placed by automatic annotation (unreviewed entries).

Other members. Genes: lspA (HIJ39_04610, A0A7Y0L1M2), lspA (HIJ39_03585, A0A7Y0Q1L2)
